Organism: Dyella jiangningensis. Proteins placed by automatic annotation (unreviewed entries).

Member: long-chain-acyl-CoA dehydrogenase (EC 1.3.8.8); medium-chain acyl-CoA dehydrogenase (EC 1.3.8.7). Genes: fadE (CA260_17570, A0A328P1F7), fadE (CA260_03665, A0A328P6S9)
  a long-chain 2,3-saturated fatty acyl-CoA + oxidized [electron-transfer flavoprotein] + H(+) = a long-chain (2E)-enoyl-CoA + reduced [electron-transfer flavoprotein] [RHEA:17721]
  a medium-chain 2,3-saturated fatty acyl-CoA + oxidized [electron-transfer flavoprotein] + H(+) = a medium-chain (2E)-enoyl-CoA + reduced [electron-transfer flavoprotein] [RHEA:14477]
Member: 3-hydroxyacyl-CoA dehydrogenase (EC 1.1.1.35). Genes: CA260_11870 (A0A328P1F1), CA260_09125 (A0A328PBM0)
  a (3S)-3-hydroxyacyl-CoA + NAD(+) = a 3-oxoacyl-CoA + NADH + H(+) [RHEA:22432]

Pathway: fatty acid beta-oxidation (lipid metabolism) in Dyella jiangningensis.
